# Folate transport and metabolism - Polymorphospora rubra
KEGG pathway pry04981
Organism: Polymorphospora rubra (Prokaryotes > Bacteria > Actinomycetota > Polymorphospora)
The steps and any description are KEGG's general ones. This genome's genes are matched to them by orthology.
Class: Organismal Systems > Digestive system

Genes:
- Prubr_32620: 5-formyltetrahydrofolate cyclo-ligase [K01934; EC 6.3.3.2]
- glyA_1 (Prubr_37630): serine hydroxymethyltransferase [K00600; EC 2.1.2.1]
- glyA_2 (Prubr_52530): serine hydroxymethyltransferase [K00600; EC 2.1.2.1]
- glyA_3 (Prubr_57850): serine hydroxymethyltransferase [K00600; EC 2.1.2.1]
- metH (Prubr_46620): 5-methyltetrahydrofolate--homocysteine methyltransferase [K00548; EC 2.1.1.13]
